Flagellar assembly - Fidelibacter multiformis
KEGG pathway fml02040
Organism: Fidelibacter multiformis (Prokaryotes > Bacteria > Fidelibacterota > Fidelibacter)
Genes are placed on KEGG's reference pathway by orthology. The organism may not use every step.
Only part of this genome's gene assignments is listed here.
Class: Cellular Processes > Cell motility

[Genes]
* fliG (FMIA91_01110): flagellar motor switch protein FliG [K02410]
* rpoN (FMIA91_05490): RNA polymerase sigma-54 factor [K03092]
